Glutathione metabolism - Chlamydia serpentis
KEGG pathway csee00480
Organism: Chlamydia serpentis (Prokaryotes > Bacteria > Chlamydiota > Chlamydia)
The steps and any description are KEGG's general ones. This genome's genes are matched to them by orthology.
Class: Metabolism > Metabolism of other amino acids

Reactions:
  Cys-Gly => Glycine + L-Cysteine. Cys-Gly + H2O <=> L-Cysteine + Glycine (R00899, EC 3.4.11.1). Catalysed by leucyl aminopeptidase: pepA (C10C_0350).
  R-S-Cysteinylglycine => S-Substituted L-cysteine + Glycine. R-S-Cysteinylglycine + H2O <=> S-Substituted L-cysteine + Glycine (R04951, EC 3.4.11.1). Catalysed by leucyl aminopeptidase: pepA.
  NADP+ => NADPH. 6-Phospho-D-gluconate + NADP+ <=> D-Ribulose 5-phosphate + CO2 + NADPH + H+ (R01528, EC 1.1.1.44). Catalysed by 6-phosphogluconate dehydrogenase: yqjI (C10C_0325).
  NADP+ => NADPH. beta-D-Glucose 6-phosphate + NADP+ <=> D-Glucono-1,5-lactone 6-phosphate + NADPH + H+ (R02736, EC 1.1.1.363, 1.1.1.49). Catalysed by glucose-6-phosphate 1-dehydrogenase: zwf (C10C_0209).
